One subsystem of EMBL GEMs Thermobrachium celere DSM 8682, a genome-scale metabolic model of Thermobrachium celere DSM 8682: 3 reactions.
The model file names no subsystems; reactions are grouped by the subsystem or pathway that their identifiers have in BiGG, VMH, KEGG or MetaCyc, so a group may be only a fragment of its pathway.

1. FAO10
   ATP + 9 CoA + 7 FAD + 8 H2O + 8 NAD+ + Octadecenoate (n-C18:1) → 9 Acetyl-CoA + AMP + 7 FADH2 + 8 H+ + 8 NADH + Diphosphate  (cytosol)

2. Fatty acid oxidation (octadecanoate)
   ATP + 9 CoA + 8 FAD + 8 H2O + 8 NAD+ + Octadecanoate (n-C18:0) → 9 Acetyl-CoA + AMP + 8 FADH2 + 8 H+ + 8 NADH + Diphosphate  (cytosol)

3. FAS200
   3 H+ + Malonyl-CoA + 2 NADPH + Octadecanoate (n-C18:0) → CO2 + CoA + H2O + 2 NADP+ + Arachidic acid  (cytosol)

Subsystem: Fatty Acid Metabolism